L-serine biosynthesis in Cavenderia fasciculata

Class: Amino-acid biosynthesis. Proteins placed by automatic annotation (unreviewed entries).

Sub-pathway: L-serine from 3-phospho-D-glycerate
Step 1 of 3: phosphoglycerate dehydrogenase (EC 1.1.1.95); 2-oxoglutarate reductase (EC 1.1.1.399). Genes: serA (DFA_09242, F4Q730)
  (2R)-3-phosphoglycerate + NAD(+) = 3-phosphooxypyruvate + NADH + H(+) [RHEA:12641]
  (R)-2-hydroxyglutarate + NAD(+) = 2-oxoglutarate + NADH + H(+) [RHEA:49612]
Step 2 of 3: phosphoserine transaminase (EC 2.6.1.52). Genes: serC (DFA_00738, F4PTJ1)
  O-phospho-L-serine + 2-oxoglutarate = 3-phosphooxypyruvate + L-glutamate [RHEA:14329]
  4-(phosphooxy)-L-threonine + 2-oxoglutarate = (R)-3-hydroxy-2-oxo-4-phosphooxybutanoate + L-glutamate [RHEA:16573]

Not placed at a step:
Other members. Genes: serB (DFA_12011, F4QF87)
